A KEGG organism pathway
Organism: Bicyclus anynana (squinting bush brown) (Eukaryotes > Animals > Insects > Lepidoptera)
The steps and any description are KEGG's general ones. This genome's genes are matched to them by orthology.

## Reactions
  (1R,2S)-Naphthalene 1,2-oxide => (1R)-Hydroxy-(2R)-glutathionyl-1,2-dihydronaphthalene. (1R,2S)-Naphthalene 1,2-oxide + Glutathione <=> (1R)-Hydroxy-(2R)-glutathionyl-1,2-dihydronaphthalene (R07002, EC 2.5.1.18). Catalysed by glutathione S-transferase: GSTd1 (112042961), 112043819, 112043854, 112044848, 112044849, GSTo3 (112045709), GSTe6 (112046367), GSTd2 (112046978), 112047169, GSTt1 (112048542), gfzf (112049938), GSTo1 (112052091), 112052101, 112052216, 112053773, 112053774, GSTe3 (112055558); prostaglandin-H2 D-isomerase / glutathione transferase: 112050137, 112054651, 112054652, 112054653, 112054654, 112054656.
  1,2-Dihydronaphthalene-1,2-diol => Naphthalene-1,2-diol. 1,2-Dihydronaphthalene-1,2-diol + NADP+ <=> Naphthalene-1,2-diol + NADPH + H+ (R07015, EC 1.3.1.20). Catalysed by dihydrodiol dehydrogenase / D-xylose 1-dehydrogenase (NADP): 112044257, 112052102, 112052103.
  (1S,2R)-Naphthalene 1,2-oxide => (1R)-Glutathionyl-(2R)-hydroxy-1,2-dihydronaphthalene. (1S,2R)-Naphthalene 1,2-oxide + Glutathione <=> (1R)-Glutathionyl-(2R)-hydroxy-1,2-dihydronaphthalene (R07003, EC 2.5.1.18). Catalysed by glutathione S-transferase: GSTd1, 112043819, 112043854, 112044848, 112044849, GSTo3, GSTe6, GSTd2, 112047169, GSTt1, gfzf, GSTo1, 112052101, 112052216, 112053773, 112053774, GSTe3; prostaglandin-H2 D-isomerase / glutathione transferase: 112050137, 112054651, 112054652, 112054653, 112054654, 112054656.
  (1S,2R)-Naphthalene 1,2-oxide => (1S)-Hydroxy-(2S)-glutathionyl-1,2-dihydronaphthalene. (1S,2R)-Naphthalene 1,2-oxide + Glutathione <=> (1S)-Hydroxy-(2S)-glutathionyl-1,2-dihydronaphthalene (R07004, EC 2.5.1.18). Catalysed by glutathione S-transferase: GSTd1, 112043819, 112043854, 112044848, 112044849, GSTo3, GSTe6, GSTd2, 112047169, GSTt1, gfzf, GSTo1, 112052101, 112052216, 112053773, 112053774, GSTe3; prostaglandin-H2 D-isomerase / glutathione transferase: 112050137, 112054651, 112054652, 112054653, 112054654, 112054656.
  1-Nitronaphthalene-7,8-oxide => 1-Nitro-7-hydroxy-8-glutathionyl-7,8-dihydronaphthalene. 1-Nitronaphthalene-7,8-oxide + Glutathione <=> 1-Nitro-7-hydroxy-8-glutathionyl-7,8-dihydronaphthalene (R07023, EC 2.5.1.18). Catalysed by glutathione S-transferase: GSTd1, 112043819, 112043854, 112044848, 112044849, GSTo3, GSTe6, GSTd2, 112047169, GSTt1, gfzf, GSTo1, 112052101, 112052216, 112053773, 112053774, GSTe3; prostaglandin-H2 D-isomerase / glutathione transferase: 112050137, 112054651, 112054652, 112054653, 112054654, 112054656.
  1-Nitronaphthalene-7,8-oxide => 1-Nitro-7-glutathionyl-8-hydroxy-7,8-dihydronaphthalene. 1-Nitronaphthalene-7,8-oxide + Glutathione <=> 1-Nitro-7-glutathionyl-8-hydroxy-7,8-dihydronaphthalene (R07024, EC 2.5.1.18). Catalysed by glutathione S-transferase: GSTd1, 112043819, 112043854, 112044848, 112044849, GSTo3, GSTe6, GSTd2, 112047169, GSTt1, gfzf, GSTo1, 112052101, 112052216, 112053773, 112053774, GSTe3; prostaglandin-H2 D-isomerase / glutathione transferase: 112050137, 112054651, 112054652, 112054653, 112054654, 112054656.
  1-Nitronaphthalene-5,6-oxide => 1-Nitro-5-hydroxy-6-glutathionyl-5,6-dihydronaphthalene. 1-Nitronaphthalene-5,6-oxide + Glutathione <=> 1-Nitro-5-hydroxy-6-glutathionyl-5,6-dihydronaphthalene (R07025, EC 2.5.1.18). Catalysed by glutathione S-transferase: GSTd1, 112043819, 112043854, 112044848, 112044849, GSTo3, GSTe6, GSTd2, 112047169, GSTt1, gfzf, GSTo1, 112052101, 112052216, 112053773, 112053774, GSTe3; prostaglandin-H2 D-isomerase / glutathione transferase: 112050137, 112054651, 112054652, 112054653, 112054654, 112054656.
  1-Nitronaphthalene-5,6-oxide => 1-Nitro-5-glutathionyl-6-hydroxy-5,6-dihydronaphthalene. 1-Nitronaphthalene-5,6-oxide + Glutathione <=> 1-Nitro-5-glutathionyl-6-hydroxy-5,6-dihydronaphthalene (R07026, EC 2.5.1.18). Catalysed by glutathione S-transferase: GSTd1, 112043819, 112043854, 112044848, 112044849, GSTo3, GSTe6, GSTd2, 112047169, GSTt1, gfzf, GSTo1, 112052101, 112052216, 112053773, 112053774, GSTe3; prostaglandin-H2 D-isomerase / glutathione transferase: 112050137, 112054651, 112054652, 112054653, 112054654, 112054656.
  Bromobenzene-3,4-oxide => 3,4-Dihydro-3-hydroxy-4-S-glutathionyl bromobenzene. Bromobenzene-3,4-oxide + Glutathione <=> 3,4-Dihydro-3-hydroxy-4-S-glutathionyl bromobenzene (R07069, EC 2.5.1.18). Catalysed by glutathione S-transferase: GSTd1, 112043819, 112043854, 112044848, 112044849, GSTo3, GSTe6, GSTd2, 112047169, GSTt1, gfzf, GSTo1, 112052101, 112052216, 112053773, 112053774, GSTe3; prostaglandin-H2 D-isomerase / glutathione transferase: 112050137, 112054651, 112054652, 112054653, 112054654, 112054656.
  Bromobenzene-2,3-oxide => 2,3-Dihydro-2-S-glutathionyl-3-hydroxy bromobenzene. Bromobenzene-2,3-oxide + Glutathione <=> 2,3-Dihydro-2-S-glutathionyl-3-hydroxy bromobenzene (R07070, EC 2.5.1.18). Catalysed by glutathione S-transferase: GSTd1, 112043819, 112043854, 112044848, 112044849, GSTo3, GSTe6, GSTd2, 112047169, GSTt1, gfzf, GSTo1, 112052101, 112052216, 112053773, 112053774, GSTe3; prostaglandin-H2 D-isomerase / glutathione transferase: 112050137, 112054651, 112054652, 112054653, 112054654, 112054656.
  Benzo[a]pyrene-7,8-dihydrodiol => 7,8-Dihydro-7-hydroxy-8-S-glutathionyl-benzo[a]pyrene. Benzo[a]pyrene-7,8-dihydrodiol + Glutathione <=> 7,8-Dihydro-7-hydroxy-8-S-glutathionyl-benzo[a]pyrene + H2O (R07084, EC 2.5.1.18). Catalysed by glutathione S-transferase: GSTd1, 112043819, 112043854, 112044848, 112044849, GSTo3, GSTe6, GSTd2, 112047169, GSTt1, gfzf, GSTo1, 112052101, 112052216, 112053773, 112053774, GSTe3; prostaglandin-H2 D-isomerase / glutathione transferase: 112050137, 112054651, 112054652, 112054653, 112054654, 112054656.
  Benzo[a]pyrene-4,5-oxide => 4,5-Dihydro-4-hydroxy-5-S-glutathionyl-benzo[a]pyrene. Benzo[a]pyrene-4,5-oxide + Glutathione <=> 4,5-Dihydro-4-hydroxy-5-S-glutathionyl-benzo[a]pyrene (R07083, EC 2.5.1.18). Catalysed by glutathione S-transferase: GSTd1, 112043819, 112043854, 112044848, 112044849, GSTo3, GSTe6, GSTd2, 112047169, GSTt1, gfzf, GSTo1, 112052101, 112052216, 112053773, 112053774, GSTe3; prostaglandin-H2 D-isomerase / glutathione transferase: 112050137, 112054651, 112054652, 112054653, 112054654, 112054656.
  2,2-Dichloroacetaldehyde => S-(2,2-Dichloro-1-hydroxy)ethyl glutathione. 2,2-Dichloroacetaldehyde + Glutathione <=> S-(2,2-Dichloro-1-hydroxy)ethyl glutathione (R07091, EC 2.5.1.18). Catalysed by glutathione S-transferase: GSTd1, 112043819, 112043854, 112044848, 112044849, GSTo3, GSTe6, GSTd2, 112047169, GSTt1, gfzf, GSTo1, 112052101, 112052216, 112053773, 112053774, GSTe3; prostaglandin-H2 D-isomerase / glutathione transferase: 112050137, 112054651, 112054652, 112054653, 112054654, 112054656.
  1,1-Dichloroethylene epoxide => 2-(S-Glutathionyl)acetyl chloride. 1,1-Dichloroethylene epoxide + Glutathione <=> 2-(S-Glutathionyl)acetyl chloride + Hydrochloric acid (R07092, EC 2.5.1.18). Catalysed by glutathione S-transferase: GSTd1, 112043819, 112043854, 112044848, 112044849, GSTo3, GSTe6, GSTd2, 112047169, GSTt1, gfzf, GSTo1, 112052101, 112052216, 112053773, 112053774, GSTe3; prostaglandin-H2 D-isomerase / glutathione transferase: 112050137, 112054651, 112054652, 112054653, 112054654, 112054656.
  2-(S-Glutathionyl)acetyl chloride => 2-(S-Glutathionyl)acetyl glutathione. 2-(S-Glutathionyl)acetyl chloride + Glutathione <=> 2-(S-Glutathionyl)acetyl glutathione + Hydrochloric acid (R07094, EC 2.5.1.18). Catalysed by glutathione S-transferase: GSTd1, 112043819, 112043854, 112044848, 112044849, GSTo3, GSTe6, GSTd2, 112047169, GSTt1, gfzf, GSTo1, 112052101, 112052216, 112053773, 112053774, GSTe3; prostaglandin-H2 D-isomerase / glutathione transferase: 112050137, 112054651, 112054652, 112054653, 112054654, 112054656.
  Chloroacetyl chloride => S-(2-Chloroacetyl)glutathione. Chloroacetyl chloride + Glutathione <=> S-(2-Chloroacetyl)glutathione + Hydrochloric acid (R07093, EC 2.5.1.18). Catalysed by glutathione S-transferase: GSTd1, 112043819, 112043854, 112044848, 112044849, GSTo3, GSTe6, GSTd2, 112047169, GSTt1, gfzf, GSTo1, 112052101, 112052216, 112053773, 112053774, GSTe3; prostaglandin-H2 D-isomerase / glutathione transferase: 112050137, 112054651, 112054652, 112054653, 112054654, 112054656.
  Chloral hydrate => Trichloroacetate. Chloral hydrate + NAD+ <=> Trichloroacetate + NADH + H+ (R07104, EC 1.2.1.5). Catalysed by aldehyde dehydrogenase (NAD(P)+): Aldh-III (112057294).
  Chloral hydrate => Trichloroethanol. Chloral hydrate + NADH + H+ <=> Trichloroethanol + NAD+ + H2O (R07105, EC 1.1.1.1). Catalysed by S-(hydroxymethyl)glutathione dehydrogenase / alcohol dehydrogenase: Fdh (112045663).
  Trichloroethanol <=> Trichloroethanol glucuronide. Trichloroethanol + UDP-glucuronate <=> Trichloroethanol glucuronide + UDP (R07106, EC 2.4.1.17). Catalysed by glucuronosyltransferase: 112045599, 112045600, 112045601, 112045602, 112045614, 112045615, 112045616, 112045617, 112045621, 112045622, 112045625, UGT41A1 (112045802), UGT47A1 (112047201), 112047345, 112047346, 112047347, 112047348, Ugt2 (112047500), 112048445, 112049414, 112049415, 112049416, 112049419, 112052348, 112052352, UGT44A1 (112052359), 112053925, 112053932, 112053941, 112057081, 112058475, 112058505, 128198005, 128198669, 128198775, 128199192.
  Trichloroethene => S-(1,2-Dichlorovinyl)glutathione. Trichloroethene + Glutathione <=> S-(1,2-Dichlorovinyl)glutathione + Hydrochloric acid (R07100, EC 2.5.1.18). Catalysed by glutathione S-transferase: GSTd1, 112043819, 112043854, 112044848, 112044849, GSTo3, GSTe6, GSTd2, 112047169, GSTt1, gfzf, GSTo1, 112052101, 112052216, 112053773, 112053774, GSTe3; prostaglandin-H2 D-isomerase / glutathione transferase: 112050137, 112054651, 112054652, 112054653, 112054654, 112054656.
  2-Bromoacetaldehyde => S-(Formylmethyl)glutathione. 2-Bromoacetaldehyde + Glutathione <=> S-(Formylmethyl)glutathione + Hydrobromic acid (R07116, EC 2.5.1.18). Catalysed by glutathione S-transferase: GSTd1, 112043819, 112043854, 112044848, 112044849, GSTo3, GSTe6, GSTd2, 112047169, GSTt1, gfzf, GSTo1, 112052101, 112052216, 112053773, 112053774, GSTe3; prostaglandin-H2 D-isomerase / glutathione transferase: 112050137, 112054651, 112054652, 112054653, 112054654, 112054656.
  1,2-Dibromoethane => Glutathione episulfonium ion. 1,2-Dibromoethane + Glutathione + H+ <=> Glutathione episulfonium ion + 2 Hydrobromic acid (R07113, EC 2.5.1.18). Catalysed by glutathione S-transferase: GSTd1, 112043819, 112043854, 112044848, 112044849, GSTo3, GSTe6, GSTd2, 112047169, GSTt1, gfzf, GSTo1, 112052101, 112052216, 112053773, 112053774, GSTe3; prostaglandin-H2 D-isomerase / glutathione transferase: 112050137, 112054651, 112054652, 112054653, 112054654, 112054656.
  Aflatoxin B1-exo-8,9-epoxide => Aflatoxin B1exo-8,9-epoxide-GSH. Aflatoxin B1-exo-8,9-epoxide + Glutathione <=> Aflatoxin B1exo-8,9-epoxide-GSH (R09409, EC 2.5.1.18). Catalysed by glutathione S-transferase: GSTd1, 112043819, 112043854, 112044848, 112044849, GSTo3, GSTe6, GSTd2, 112047169, GSTt1, gfzf, GSTo1, 112052101, 112052216, 112053773, 112053774, GSTe3; prostaglandin-H2 D-isomerase / glutathione transferase: 112050137, 112054651, 112054652, 112054653, 112054654, 112054656.
  4-(N-Nitrosomethylamino)-1-(3-pyridyl)-1-butanone => 4-(Methylnitrosamino)-1-(3-pyridyl)-1-butanol. 4-(N-Nitrosomethylamino)-1-(3-pyridyl)-1-butanone + NADPH + H+ <=> 4-(Methylnitrosamino)-1-(3-pyridyl)-1-butanol + NADP+ (R09420, EC 1.1.1.184). Catalysed by carbonyl reductase 1: 112048752, 112048754, 112048756, 112049359, 112049367, 112049400, 112049410, 112049505, 112050045, 112056203, 112056413; carbonyl reductase 3: 112044047, 112048753, 112049432, 112054070, 112056207.
  Links 4-(Methylnitrosamino)-1-(3-pyridyl)-1-butanol and 4-(Methylnitrosamino)-1-(3-pyridyl)-1-butanol glucuronide. 4-(Methylnitrosamino)-1-(3-pyridyl)-1-butanol + UDP-glucuronate <=> 4-(Methylnitrosamino)-1-(3-pyridyl)-1-butanol glucuronide + UDP (R09426, EC 2.4.1.17). Catalysed by glucuronosyltransferase: 112045599, 112045600, 112045601, 112045602, 112045614, 112045615, 112045616, 112045617, 112045621, 112045622, 112045625, UGT41A1, UGT47A1, 112047345, 112047346, 112047347, 112047348, Ugt2, 112048445, 112049414, 112049415, 112049416, 112049419, 112052348, 112052352, UGT44A1, 112053925, 112053932, 112053941, 112057081, 112058475, 112058505, 128198005, 128198669, 128198775, 128199192.
  Links 4-(Methylnitrosamino)-1-(3-pyridyl)-1-butanol and NNAL-N-glucuronide. 4-(Methylnitrosamino)-1-(3-pyridyl)-1-butanol + UDP-glucuronate <=> NNAL-N-glucuronide + UDP (R09427, EC 2.4.1.17). Catalysed by glucuronosyltransferase: 112045599, 112045600, 112045601, 112045602, 112045614, 112045615, 112045616, 112045617, 112045621, 112045622, 112045625, UGT41A1, UGT47A1, 112047345, 112047346, 112047347, 112047348, Ugt2, 112048445, 112049414, 112049415, 112049416, 112049419, 112052348, 112052352, UGT44A1, 112053925, 112053932, 112053941, 112057081, 112058475, 112058505, 128198005, 128198669, 128198775, 128199192.

Name of this pathway: Metabolism of xenobiotics by cytochrome P450 - Bicyclus anynana (squinting bush brown)
KEGG pathway bany00980
Class: Metabolism > Xenobiotics biodegradation and metabolism
